# Cationic antimicrobial peptide (CAMP) resistance - Auritidibacter ignavus
KEGG pathway aig01503
Organism: Auritidibacter ignavus (Prokaryotes > Bacteria > Actinomycetota > Auritidibacter)
The steps and any description are KEGG's general ones. This genome's genes are matched to them by orthology.
Only part of this genome's gene assignments is listed here.
Class: Human Diseases > Drug resistance: antimicrobial

[Genes]
- QDX25_09105: peptidylprolyl isomerase [K03767; EC 5.2.1.8]
